# Peroxisome - Clavibacter capsici
KEGG pathway ccap04146
Organism: Clavibacter capsici (Prokaryotes > Bacteria > Actinomycetota > Clavibacter)
Derived from the reference map by orthology, which does not show that the pathway is active here.
Class: Cellular Processes > Transport and catabolism

Genes
AES38_03605: acyl-CoA dehydrogenase [K00232; EC 1.3.3.6]
AES38_06685: long-chain fatty acid--CoA ligase [K01897; EC 6.2.1.3]
AES38_06705: long-chain fatty acid--CoA ligase [K01897; EC 6.2.1.3]
AES38_09135: long-chain fatty acid--CoA ligase [K01897; EC 6.2.1.3]
AES38_11680: AMP-dependent synthetase [K01897; EC 6.2.1.3]
AES38_05575: NADH pyrophosphatase [K03426; EC 3.6.1.22]
AES38_12235: isocitrate dehydrogenase [K00031; EC 1.1.1.42]
AES38_03155: catalase [K03781; EC 1.11.1.6]
AES38_12835: catalase [K03781; EC 1.11.1.6]
AES38_08445: superoxide dismutase [K04564; EC 1.15.1.1]
